A KEGG organism pathway
Organism: Delphinapterus leucas (beluga whale) (Eukaryotes > Animals > Mammals > Artiodactyla)
Derived from the reference map by orthology, which does not show that the pathway is active here.

## Reaction sequence 1
Step 1: Dolichyl phosphate D-mannose + [Protein]-L-serine => (Man)1 (Ser/Thr)1. Dolichyl phosphate D-mannose + [Protein]-L-serine <=> Dolichyl phosphate + G13027 (R07620, EC 2.4.1.109). Catalysed by dolichyl-phosphate-mannose-protein mannosyltransferase: POMT2 (111176217), POMT1 (111177105).
Step 2: (Man)1 (Ser/Thr)1 => (GlcNAc)1 (Man)1 (Ser/Thr)1. UDP-N-acetyl-D-glucosamine + G13027 <=> UDP + G13087 (R11407, EC 2.4.1.312). Catalysed by protein O-mannose beta-1,4-N-acetylglucosaminyltransferase: POMGNT2 (111164305).
Step 3: (GlcNAc)1 (Man)1 (Ser/Thr)1 => O-mannose core M3. G13087 + UDP-N-acetyl-D-galactosamine <=> O-mannose core M3 + UDP (R12292, EC 2.4.1.313). Catalysed by beta-1,3-N-acetylgalactosaminyltransferase 2: B3GALNT2 (111163939).
Step 4: O-mannose core M3 => Phospho-core M3. O-mannose core M3 + ATP <=> Phospho-core M3 + ADP (R12293, EC 2.7.1.183). Catalysed by glycoprotein-mannosyl O6-kinase: POMK (111173564).
Step 5: New starting compound: CTP + D-Ribitol 5-phosphate => CDP-ribitol. CTP + D-Ribitol 5-phosphate <=> Diphosphate + CDP-ribitol (R02921, EC 2.7.7.40). Catalysed by D-ribitol-5-phosphate cytidylyltransferase: CRPPA (111181747).
Step 6: CDP-ribitol + Phospho-core M3 => (GalNAc)1 (GlcNAc)1 (Man)1 (Rib-ol)1 (P)2 (Ser/Thr)1. Phospho-core M3 + CDP-ribitol <=> G13093 + CMP (R12294, EC 2.7.8.-). Catalysed by fukutin: FKTN (111187981).
Step 7: (GalNAc)1 (GlcNAc)1 (Man)1 (Rib-ol)1 (P)2 (Ser/Thr)1 => (GalNAc)1 (GlcNAc)1 (Man)1 (Rib-ol)2 (P)3 (Ser/Thr)1. G13093 + CDP-ribitol <=> G13094 + CMP (R12295, EC 2.7.8.-). Catalysed by fukutin-related protein: FKRP (111180706).
Step 8: (GalNAc)1 (GlcNAc)1 (Man)1 (Rib-ol)2 (P)3 (Ser/Thr)1 => (GalNAc)1 (GlcNAc)1 (Man)1 (Rib-ol)2 (Xyl)1 (P)3 (Ser/Thr)1. UDP-D-xylose + G13094 <=> UDP + G13095 (R12244, EC 2.4.2.61). Catalysed by alpha-dystroglycan beta1,4-xylosyltransferase: RXYLT1 (111173799).
Step 9: (GalNAc)1 (GlcNAc)1 (Man)1 (Rib-ol)2 (Xyl)1 (P)3 (Ser/Thr)1 => (GalNAc)1 (GlcA)1 (GlcNAc)1 (Man)1 (Rib-ol)2 (Xyl)1 (P)3 (Ser/Thr)1. G13095 + UDP-D-glucuronate <=> G13096 + UDP (R12296, EC 2.4.1.-). Catalysed by beta-1,4-glucuronyltransferase 1: B4GAT1 (111183711).
Step 10: (GalNAc)1 (GlcA)1 (GlcNAc)1 (Man)1 (Rib-ol)2 (Xyl)1 (P)3 (Ser/Thr)1 => (GalNAc)1 (GlcA)1 (GlcNAc)1 (Man)1 (Rib-ol)2 (Xyl)2 (P)3 (Ser/Thr)1. G13096 + UDP-D-xylose <=> G13097 + UDP (R12297, EC 2.4.2.-). Catalysed by glycosyltransferase-like protein LARGE: LARGE2 (111183988), LARGE1 (111187799).
Step 11: (GalNAc)1 (GlcA)1 (GlcNAc)1 (Man)1 (Rib-ol)2 (Xyl)2 (P)3 (Ser/Thr)1 => (GalNAc)1 (GlcA)2 (GlcNAc)1 (Man)1 (Rib-ol)2 (Xyl)2 (P)3 (Ser/Thr)1. G13097 + UDP-D-glucuronate <=> G13098 + UDP (R12298, EC 2.4.1.-). Catalysed by glycosyltransferase-like protein LARGE: LARGE2, LARGE1.

## Further reactions
(Man)1 (Ser/Thr)1 => (GlcNAc)1 (Man)1 (Ser/Thr)1. UDP-N-acetyl-D-glucosamine + G13027 <=> UDP + G13026 (R07619, EC 2.4.1.-). Catalysed by beta-1,2-N-acetylglucosaminyltransferase: POMGNT1 (111175761).
(GlcNAc)1 (Man)1 (Ser/Thr)1 => (GlcNAc)2 (Man)1 (Ser/Thr)1. UDP-N-acetyl-D-glucosamine + G13026 <=> UDP + G13028 (R07621, EC 2.4.1.-). Catalysed by mannosyl alpha-1,6-glycoprotein beta-1,6-N-acetyl-glucosaminyltransferase, isozyme B: MGAT5B (111182774).

## Other genes on the map
B3GAT1 (111165475): galactosylgalactosylxylosylprotein 3-beta-glucuronosyltransferase 1 isoform X1 [K00735; EC 2.4.1.135]
ST3GAL3 (111175708): CMP-N-acetylneuraminate-beta-1,4-galactoside alpha-2,3-sialyltransferase isoform X2 [K00781; EC 2.4.3.6]
FUT9 (111163781): alpha-(1,3)-fucosyltransferase 9 isoform X1 [K03663; EC 2.4.1.152]
FUT4 (111167961): galactoside alpha-1,3-fucosyltransferase 4 [K07632; EC 2.4.1.-]
B4GALT1 (111163203): beta-1,4-galactosyltransferase 1 [K07966; EC 2.4.1.22, 2.4.1.90, 2.4.1.38, 2.4.1.-]
B4GALT2 (111175715): beta-1,4-galactosyltransferase 2 isoform X1 [K07967; EC 2.4.1.22, 2.4.1.90, 2.4.1.38, 2.4.1.-]
B4GALT3 (111167059): beta-1,4-galactosyltransferase 3 [K07968; EC 2.4.1.90, 2.4.1.38, 2.4.1.-]
111181131: uncharacterized protein LOC111181131 isoform X1 [K07968; EC 2.4.1.90, 2.4.1.38, 2.4.1.-]
CHST10 (111187395): carbohydrate 3-sulfotransferase 10 [K09674; EC 2.8.2.-]
B3GAT2 (111183261): galactosylgalactosylxylosylprotein 3-beta-glucuronosyltransferase 2 [K10157; EC 2.4.1.135]

This pathway is Mannose type O-glycan biosynthesis - Delphinapterus leucas (beluga whale).
KEGG pathway dle00515
Class: Metabolism > Glycan biosynthesis and metabolism

Biosynthesis of mammalian O-mannosyl glycans is initiated by the transfer of mannose from mannose-P-Dol to serine or threonine residue, followed by extensions with N-acetylglucosamine (GlcNAc) and galactose (Gal) to generate core M1, M2 and M3 glycans. Core M1 and M2 glycans can then be further attached by fucose residues, sialic acid terminals and sulfatded glucuroinc acid terminals. Core M3 glycan is involved in the synthesis of alpha-dystroglycan, a heavily glycosylated protein found in muscle and brain tissues. Core M3 glycan contains a tandem repeat of ribitol 5-phosphate (Rbo5P) and -alpha3-GlcA-beta3-Xyl- repeating structures. Defects of genes encoding core glycans and modified core M3 glycans are associated with various congenital diseases, such as muscular dystrophies caused by reduced O-mannosylation of alpha-dystroglycan in skeletal muscles.

## Modules complete in this genome
O-glycan biosynthesis, mannose type (core M3) (M00872)
